IMP biosynthesis via salvage pathway in Arthrobacter agilis

Class: Purine metabolism. Proteins placed by automatic annotation (unreviewed entries).

Sub-pathway: IMP from hypoxanthine
Step 1 of 1: hypoxanthine phosphoribosyltransferase (EC 2.4.2.8). Genes: hpt (CVO76_00805, A0A2L0UAW1)
  IMP + diphosphate = hypoxanthine + 5-phospho-alpha-D-ribose 1-diphosphate [RHEA:17973]
  GMP + diphosphate = guanine + 5-phospho-alpha-D-ribose 1-diphosphate [RHEA:25424]
